A KEGG organism pathway
Organism: Candidatus Portiera aleyrodidarum BT-B-HRs (Prokaryotes > Bacteria > other Gammaproteobacteria > Portiera)
Genes are placed on KEGG's reference pathway by orthology. The organism may not use every step.

Reaction sequence 1 (genes listed for only part of it):
1. beta-D-Glucose 6-phosphate => D-Glucono-1,5-lactone 6-phosphate. beta-D-Glucose 6-phosphate + NADP+ <=> D-Glucono-1,5-lactone 6-phosphate + NADPH + H+ (R02736, EC 1.1.1.363, 1.1.1.49). Catalysed by glucose-6-phosphate 1-dehydrogenase: C530_204. Alternatively: beta-D-Glucose 6-phosphate + NAD+ <=> D-Glucono-1,5-lactone 6-phosphate + NADH + H+ (R10907, EC 1.1.1.363). Catalysed by glucose-6-phosphate 1-dehydrogenase: C530_204.
2. D-Glucono-1,5-lactone 6-phosphate => 6-Phospho-D-gluconate. Reaction R02035. No gene is listed for this step.
3. 6-Phospho-D-gluconate => D-Ribulose 5-phosphate. 6-Phospho-D-gluconate + NADP+ <=> D-Ribulose 5-phosphate + CO2 + NADPH + H+ (R01528, EC 1.1.1.44). Catalysed by 6-phosphogluconate dehydrogenase: C530_056. Alternatively: 6-Phospho-D-gluconate + NAD+ <=> D-Ribulose 5-phosphate + CO2 + NADH + H+ (R10221, EC 1.1.1.343). Catalysed by 6-phosphogluconate dehydrogenase: C530_056.

Further reactions:
* D-Ribose 5-phosphate <=> 5-Phospho-alpha-D-ribose 1-diphosphate. ATP + D-Ribose 5-phosphate <=> AMP + 5-Phospho-alpha-D-ribose 1-diphosphate (R01049, EC 2.7.6.1). Catalysed by ribose-phosphate pyrophosphokinase: C530_249.

This pathway is Pentose phosphate pathway - Candidatus Portiera aleyrodidarum BT-B-HRs.
KEGG pathway ply00030
Class: Metabolism > Carbohydrate metabolism

The pentose phosphate pathway is a process of glucose turnover that produces NADPH as reducing equivalents and pentoses as essential parts of nucleotides. There are two different phases in the pathway. One is irreversible oxidative phase in which glucose-6P is converted to ribulose-5P by oxidative decarboxylation, and NADPH is generated. The other is reversible non-oxidative phase in which phosphorylated sugars are interconverted to generate xylulose-5P, ribulose-5P, and ribose-5P. Phosphoribosyl pyrophosphate (PRPP) formed from ribose-5P is an activated compound used in the biosynthesis of histidine and purine/pyrimidine nucleotides. This pathway map also shows the Entner-Doudoroff pathway where 6-P-gluconate is dehydrated and then cleaved into pyruvate and glyceraldehyde-3P.

Modules complete in this genome:
* PRPP biosynthesis, ribose-5P => PRPP (M00005)
